Pathway: Glycerophospholipid metabolism - Paracoccus jeotgali
KEGG pathway paru00564
Organism: Paracoccus jeotgali (Prokaryotes > Bacteria > Alphaproteobacteria > Paracoccus)
Derived from the reference map by orthology, which does not show that the pathway is active here.
Class: Metabolism > Lipid metabolism

Reactions
Phosphatidate => CDP-diacylglycerol. CTP + Phosphatidate <=> Diphosphate + CDP-diacylglycerol (R01799, EC 2.7.7.41). Catalysed by phosphatidate cytidylyltransferase: CYR75_05965.
sn-Glycerol 3-phosphate <=> Glycerone phosphate. sn-Glycerol 3-phosphate + NAD+ <=> Glycerone phosphate + NADH + H+ (R00842, EC 1.1.1.94). Catalysed by glycerol-3-phosphate dehydrogenase (NAD(P)+): CYR75_10800.
1-Acyl-sn-glycerol 3-phosphate => Phosphatidate. Phosphatidate + CoA <=> 1-Acyl-sn-glycerol 3-phosphate + Acyl-CoA (R02241, EC 2.3.1.51). Catalysed by 1-acyl-sn-glycerol-3-phosphate acyltransferase: CYR75_10710.
sn-Glycerol 3-phosphate <=> Glycerone phosphate. sn-Glycerol 3-phosphate + NADP+ <=> Glycerone phosphate + NADPH + H+ (R00844, EC 1.1.1.94). Catalysed by glycerol-3-phosphate dehydrogenase (NAD(P)+): CYR75_10800.
sn-Glycerol 3-phosphate <=> Glycerone phosphate. sn-Glycerol 3-phosphate + FAD <=> Glycerone phosphate + FADH2 (R00848, EC 1.1.5.3). Catalysed by glycerol-3-phosphate dehydrogenase: CYR75_15120, CYR75_12555.
sn-Glycerol 3-phosphate => 1-Acyl-sn-glycerol 3-phosphate. Acyl phosphate + sn-Glycerol 3-phosphate <=> 1-Acyl-sn-glycerol 3-phosphate + Orthophosphate (R12241, EC 2.3.1.275). Catalysed by acyl phosphate:glycerol-3-phosphate acyltransferase: plsY (CYR75_01515).
CDP-diacylglycerol => Phosphatidylglycerophosphate. CDP-diacylglycerol + sn-Glycerol 3-phosphate <=> CMP + Phosphatidylglycerophosphate (R01801, EC 2.7.8.5). Catalysed by CDP-diacylglycerol---glycerol-3-phosphate 3-phosphatidyltransferase: pgsA (CYR75_01465).
Phosphatidylglycerophosphate => Phosphatidylglycerol. Phosphatidylglycerophosphate + H2O <=> Phosphatidylglycerol + Orthophosphate (R02029, EC 3.1.3.27). Catalysed by phosphatidylglycerophosphatase A: CYR75_06820.
Phosphatidylglycerol => Cardiolipin. 2 Phosphatidylglycerol <=> Cardiolipin + Glycerol (R07390, EC 2.7.8.-). Catalysed by cardiolipin synthase A/B: cls (CYR75_08575).
Phosphatidylglycerol => Cardiolipin. Phosphatidylglycerol + Phosphatidylethanolamine <=> Cardiolipin + Ethanolamine (R11062, EC 2.7.8.-). Catalysed by cardiolipin synthase C: CYR75_05115.
CDP-diacylglycerol => Phosphatidylcholine. CDP-diacylglycerol + Choline <=> CMP + Phosphatidylcholine (R05794, EC 2.7.8.24). Catalysed by phosphatidylcholine synthase: CYR75_08490.

Other genes on the map
CYR75_04895: alpha/beta hydrolase [K01048; EC 3.1.1.5]
